Alginate biosynthesis in Streptomyces melanosporofaciens

Class: Glycan biosynthesis. Proteins placed by automatic annotation (unreviewed entries).

Other members. Genes: SAMN04490356_7805 (A0A1H4ZG18)
